Organism: Homo sapiens

Components:
HRAS (GTPase HRas, UniProt P01112)
EFR3A (Protein EFR3 homolog A, UniProt Q14156)
RAET1L (UL16-binding protein 6, UniProt Q5VY80)
ERICH5 (Glutamate-rich protein 5, UniProt Q6P6B1)
ZDHHC23 (Palmitoyltransferase ZDHHC23, UniProt Q8IYP9)
CCNY (Cyclin-Y, UniProt Q8ND76)
C12orf75 (Overexpressed in colon carcinoma 1 protein, UniProt Q8TAD7)

hu.MAP: huMAP3_01080.1
Evidence: machine learning method evidence used in automatic assertion (ECO:0008004)

Complex: Predicted complex C12orf75-CCNY-EFR3A-ERICH5 and others
Complex Portal accession: CPX-24698